Pathway: Propanoate metabolism - Litorilituus sediminis
KEGG pathway lsd00640
Organism: Litorilituus sediminis (Prokaryotes > Bacteria > other Gammaproteobacteria > Litorilituus)
Derived from the reference map by orthology, which does not show that the pathway is active here.
Class: Metabolism > Carbohydrate metabolism

Methylcitrate cycle (module M00982, complete in this genome)
1. Oxaloacetate + Propanoyl-CoA <=> 2-Methylcitrate. 2-Methylcitrate + CoA <=> Propanoyl-CoA + Oxaloacetate + H2O (R00931, EC 2.3.3.5). Catalysed by 2-methylcitrate synthase: EMK97_02590.
2. 2-Methylcitrate => 2-Methyl-trans-aconitate. 2-Methylcitrate <=> 2-Methyl-trans-aconitate + H2O (R11263, EC 4.2.1.117). Catalysed by 2-methylcitrate dehydratase (2-methyl-trans-aconitate forming): acnD (EMK97_02585).
3. 2-Methyl-trans-aconitate <=> (Z)-But-2-ene-1,2,3-tricarboxylate (R11264, EC 5.3.3.-). Catalysed by 2-methylaconitate isomerase: prpF (EMK97_02580).
4. (Z)-But-2-ene-1,2,3-tricarboxylate <=> (2S,3R)-3-Hydroxybutane-1,2,3-tricarboxylate. (2S,3R)-3-Hydroxybutane-1,2,3-tricarboxylate <=> (Z)-But-2-ene-1,2,3-tricarboxylate + H2O (R04425, EC 4.2.1.99). Catalysed by aconitate hydratase 2 / 2-methylisocitrate dehydratase: acnB (EMK97_10140), EMK97_10145.
5. (2S,3R)-3-Hydroxybutane-1,2,3-tricarboxylate <=> Succinate. (2S,3R)-3-Hydroxybutane-1,2,3-tricarboxylate <=> Pyruvate + Succinate (R00409, EC 4.1.3.30). Catalysed by isocitrate/methylisocitrate lyase: EMK97_16455; methylisocitrate lyase: prpB (EMK97_02595).
6. Succinate => Fumarate. Quinone + Succinate <=> Hydroquinone + Fumarate (R02164, EC 1.3.5.1). Catalysed by succinate dehydrogenase flavoprotein subunit: EMK97_03935; succinate dehydrogenase iron-sulfur subunit: EMK97_03930; succinate dehydrogenase cytochrome b subunit: sdhC (EMK97_03945); succinate dehydrogenase membrane anchor subunit: sdhD (EMK97_03940).
7. Fumarate => (S)-Malate. (S)-Malate <=> Fumarate + H2O (R01082, EC 4.2.1.2). Catalysed by fumarate hydratase, class I: EMK97_18200; fumarate hydratase, class II: fumC (EMK97_04065).
8. (S)-Malate => Oxaloacetate. (S)-Malate + NAD+ <=> Oxaloacetate + NADH + H+ (R00342, EC 1.1.1.37). Catalysed by malate dehydrogenase: EMK97_15140.

Further reactions
* Propenoyl-CoA <=> 3-Hydroxypropionyl-CoA. 3-Hydroxypropionyl-CoA <=> Propenoyl-CoA + H2O (R03045, EC 4.2.1.17). Catalysed by 3-hydroxyacyl-CoA dehydrogenase / enoyl-CoA hydratase / 3-hydroxybutyryl-CoA epimerase: fadJ (EMK97_04405); 3-hydroxyacyl-CoA dehydrogenase / enoyl-CoA hydratase / 3-hydroxybutyryl-CoA epimerase / enoyl-CoA isomerase: fadB (EMK97_09550).
* 3-Oxopropanoate => Acetyl-CoA. 3-Oxopropanoate + CoA + NAD+ <=> Acetyl-CoA + CO2 + NADH + H+ (R00705, EC 1.2.1.18, 1.2.1.27). Catalysed by malonate-semialdehyde dehydrogenase (acetylating) / methylmalonate-semialdehyde dehydrogenase: EMK97_05250.
* 3-Oxopropanoate => Acetyl-CoA. 3-Oxopropanoate + CoA + NADP+ <=> Acetyl-CoA + CO2 + NADPH + H+ (R00706, EC 1.2.1.18). Catalysed by malonate-semialdehyde dehydrogenase (acetylating) / methylmalonate-semialdehyde dehydrogenase: EMK97_05250.
* Propanoyl-CoA <=> Propionyladenylate. Propionyladenylate + CoA <=> AMP + Propanoyl-CoA (R00926, EC 6.2.1.1, 6.2.1.17). Catalysed by acetyl-CoA synthetase: acs (EMK97_16250); propionyl-CoA synthetase: prpE (EMK97_08750).
* Propionyladenylate <=> Propanoate. ATP + Propanoate <=> Diphosphate + Propionyladenylate (R01354, EC 6.2.1.1, 6.2.1.17). Catalysed by acetyl-CoA synthetase: acs; propionyl-CoA synthetase: prpE.
* Propanoyl phosphate <=> Propanoyl-CoA. Propanoyl-CoA + Orthophosphate <=> Propanoyl phosphate + CoA (R00921, EC 2.3.1.8). Catalysed by phosphate acetyltransferase: EMK97_02975.
* Thiamin diphosphate + 2-Oxobutanoate => 2-(alpha-Hydroxypropyl)thiamine diphosphate. 2-Oxobutanoate + Thiamin diphosphate <=> 2-(alpha-Hydroxypropyl)thiamine diphosphate + CO2 (R10996, EC 1.2.4.4). Catalysed by 2-oxoisovalerate dehydrogenase E1 component subunit alpha: EMK97_04985; 2-oxoisovalerate dehydrogenase E1 component subunit beta: EMK97_04980.
* 2-(alpha-Hydroxypropyl)thiamine diphosphate + Enzyme N6-(lipoyl)lysine <=> Enzyme N6-(S-propyldihydrolipoyl)lysine + Thiamin diphosphate (R10997, EC 1.2.4.4). Catalysed by 2-oxoisovalerate dehydrogenase E1 component subunit alpha: EMK97_04985; 2-oxoisovalerate dehydrogenase E1 component subunit beta: EMK97_04980.
* Enzyme N6-(S-propyldihydrolipoyl)lysine => Enzyme N6-(dihydrolipoyl)lysine + Propanoyl-CoA. Propanoyl-CoA + Enzyme N6-(dihydrolipoyl)lysine <=> CoA + Enzyme N6-(S-propyldihydrolipoyl)lysine (R10998, EC 2.3.1.168). Catalysed by 2-oxoisovalerate dehydrogenase E2 component (dihydrolipoyl transacylase): EMK97_04975.
* Enzyme N6-(dihydrolipoyl)lysine => Enzyme N6-(lipoyl)lysine. Enzyme N6-(dihydrolipoyl)lysine + NAD+ <=> Enzyme N6-(lipoyl)lysine + NADH + H+ (R07618, EC 1.8.1.4). Catalysed by dihydrolipoyl dehydrogenase: lpdA (EMK97_10230).
* Propanoate <=> Propanoyl phosphate. ATP + Propanoate <=> ADP + Propanoyl phosphate (R01353, EC 2.7.2.1). Catalysed by acetate kinase: EMK97_02970.
* Propenoyl-CoA => Propanoyl-CoA. Propanoyl-CoA + NADP+ <=> Propenoyl-CoA + NADPH + H+ (R00919, EC 1.3.1.-). Catalysed by acrylyl-CoA reductase (NADPH): EMK97_08885.
* Acetyl-CoA => Malonyl-CoA. ATP + Acetyl-CoA + HCO3- <=> ADP + Orthophosphate + Malonyl-CoA (R00742, EC 6.4.1.2). Catalysed by acetyl-CoA carboxylase, biotin carboxylase subunit: accC (EMK97_08590); acetyl-CoA carboxylase carboxyl transferase subunit alpha: accA (EMK97_05040); acetyl-CoA carboxylase carboxyl transferase subunit beta: EMK97_17555; acetyl-CoA carboxylase biotin carboxyl carrier protein: EMK97_08585.
* (S)-Methylmalonate semialdehyde => Propanoyl-CoA. (S)-Methylmalonate semialdehyde + CoA + NAD+ <=> Propanoyl-CoA + CO2 + NADH + H+ (R00935, EC 1.2.1.27). Catalysed by malonate-semialdehyde dehydrogenase (acetylating) / methylmalonate-semialdehyde dehydrogenase: EMK97_05250.
* Succinate <=> Succinyl-CoA. ATP + Succinate + CoA <=> ADP + Orthophosphate + Succinyl-CoA (R00405, EC 6.2.1.5). Catalysed by succinyl-CoA synthetase alpha subunit: sucD (EMK97_03910); succinyl-CoA synthetase beta subunit: EMK97_03915.
* Glycerone phosphate => Methylglyoxal. Glycerone phosphate <=> Methylglyoxal + Orthophosphate (R01016, EC 4.2.3.3). Catalysed by methylglyoxal synthase: EMK97_03125.
* Methylglyoxal => Hydroxyacetone. Methylglyoxal + NADPH + H+ <=> Hydroxyacetone + NADP+ (R02528, EC 1.1.1.-). Catalysed by NADP-dependent alcohol dehydrogenase: EMK97_17050.

Compounds on the reference map, across all species
Acetyl-CoA; Oxaloacetate; Succinate; Thiamin diphosphate; Malonyl-CoA; Succinyl-CoA; beta-Alanine; Propanoyl-CoA; 2-Oxobutanoate; Glycerone phosphate; Propanoate; (S)-Lactate; 3-Oxopropanoate; (S)-Lactaldehyde; Propanal; Acrylic acid; Methylglyoxal; Propane-1,2-diol; (S)-Methylmalonyl-CoA; Propynoate; Lactoyl-CoA; Propenoyl-CoA; 3-Hydroxypropanoate; (R)-Methylmalonyl-CoA; Methylmalonate; 2-Methylcitrate; beta-Alanyl-CoA; Propanoyl phosphate; (Z)-But-2-ene-1,2,3-tricarboxylate; (2S,3R)-3-Hydroxybutane-1,2,3-tricarboxylate; Hydroxyacetone; 3-Hydroxypropionyl-CoA; Propane-1-ol; Propionyladenylate; 2-Hydroxybutanoic acid; 3-Oxopropionyl-CoA; (S)-Methylmalonate semialdehyde; Enzyme N6-(lipoyl)lysine; Enzyme N6-(dihydrolipoyl)lysine; 2-(alpha-Hydroxypropyl)thiamine diphosphate; Enzyme N6-(S-propyldihydrolipoyl)lysine; 2-Methyl-trans-aconitate

Modules complete in this genome
* Methylcitrate cycle (M00982)

Related pathways
* Glycolysis / Gluconeogenesis; Citrate cycle (TCA cycle); Glycine, serine and threonine metabolism; Cysteine and methionine metabolism; Valine, leucine and isoleucine degradation; beta-Alanine metabolism; Pyruvate metabolism; C5-Branched dibasic acid metabolism; Pantothenate and CoA biosynthesis
